One subsystem of EMBL GEMs Methylocapsa aurea KYG T, a genome-scale metabolic model of Methylocapsa aurea KYG T: 3 reactions and 6 genes.
The model file names no subsystems; reactions are grouped by the subsystem or pathway that their identifiers have in BiGG, VMH, KEGG or MetaCyc, so a group may be only a fragment of its pathway.

- ATP + L-Glutamate + Ammonium => ADP + L-Glutamine + H+ + Phosphate in the cytosol. Glutamine synthetase (EC 6.3.1.2), encoded by WP_036257408.1.
- L-Glutamine + H2O => L-Glutamate + Ammonium in the cytosol. Glutaminase (EC 6.3.5.5), encoded by WP_036264332.1 or WP_084572840.1.
- 2-Oxoglutarate + L-Glutamine + H+ + NADPH => 2 L-Glutamate + NADP+ in the cytosol. Glutamate synthase (NADPH) (EC 1.4.1.13), encoded by (WP_036258288.1 and WP_036258289.1) or (WP_036258289.1 and WP_036262478.1).

Subsystem: Glutamate metabolism